A KEGG organism pathway
Organism: Mesomycoplasma hyorhinis HUB-1 (Prokaryotes > Bacteria > Mycoplasmatota > Mesomycoplasma)
The steps and any description are KEGG's general ones. This genome's genes are matched to them by orthology.

Reaction sequence 1 (genes listed for only part of it)
Step 1: beta-D-Glucose 6-phosphate => D-Glucono-1,5-lactone 6-phosphate. Reaction R02736 or R10907. No gene is listed for this step.
Step 2: D-Glucono-1,5-lactone 6-phosphate => 6-Phospho-D-gluconate. Reaction R02035. No gene is listed for this step.
Step 3: 6-Phospho-D-gluconate => D-Ribulose 5-phosphate. Reaction R01528 or R10221. No gene is listed for this step.
Step 4: D-Ribulose 5-phosphate <=> D-Xylulose 5-phosphate (R01529, EC 5.1.3.1). Catalysed by ribulose-phosphate 3-epimerase: rpe (MHR_0423).
Step 5: From the product of step 3: D-Ribulose 5-phosphate <=> D-Ribose 5-phosphate. D-Ribose 5-phosphate <=> D-Ribulose 5-phosphate (R01056, EC 5.3.1.6). Catalysed by ribose 5-phosphate isomerase B: rpiB (MHR_0641).
Step 6: D-Ribose 5-phosphate + D-Xylulose 5-phosphate <=> Sedoheptulose 7-phosphate + D-Glyceraldehyde 3-phosphate. Sedoheptulose 7-phosphate + D-Glyceraldehyde 3-phosphate <=> D-Ribose 5-phosphate + D-Xylulose 5-phosphate (R01641, EC 2.2.1.1). Catalysed by transketolase: tkt (MHR_0365).
Step 7: Sedoheptulose 7-phosphate + D-Glyceraldehyde 3-phosphate <=> D-Erythrose 4-phosphate + D-Fructose 6-phosphate. Reaction R08575. No gene is listed for this step.
Step 8: D-Erythrose 4-phosphate + D-Xylulose 5-phosphate <=> D-Fructose 6-phosphate + D-Glyceraldehyde 3-phosphate. D-Fructose 6-phosphate + D-Glyceraldehyde 3-phosphate <=> D-Erythrose 4-phosphate + D-Xylulose 5-phosphate (R01067, EC 2.2.1.1). Catalysed by transketolase: tkt.
Step 9: D-Fructose 6-phosphate <=> alpha-D-Glucose 6-phosphate. alpha-D-Glucose 6-phosphate <=> D-Fructose 6-phosphate (R13199, EC 5.3.1.9). Catalysed by glucose-6-phosphate isomerase: pgi (MHR_0591), pgi (MHR_0592).
Step 10: alpha-D-Glucose 6-phosphate <=> beta-D-Glucose 6-phosphate (R02739, EC 5.3.1.9). Catalysed by glucose-6-phosphate isomerase: pgi.

Reaction sequence 2 (genes listed for only part of it)
Step 1: D-Ribulose 5-phosphate + Formaldehyde <=> D-arabino-Hex-3-ulose 6-phosphate. Reaction R05338. No gene is listed for this step.
Step 2: D-arabino-Hex-3-ulose 6-phosphate <=> D-Fructose 6-phosphate. Reaction R05339. No gene is listed for this step.
Step 3: D-Fructose 6-phosphate => D-Fructose 1,6-bisphosphate. ATP + D-Fructose 6-phosphate <=> ADP + D-Fructose 1,6-bisphosphate (R00756, EC 2.7.1.11). Catalysed by 6-phosphofructokinase 1: pfkA (MHR_0547).
Step 4: D-Fructose 1,6-bisphosphate <=> D-Glyceraldehyde 3-phosphate. D-Fructose 1,6-bisphosphate <=> Glycerone phosphate + D-Glyceraldehyde 3-phosphate (R01068, EC 4.1.2.13). Catalysed by fructose-bisphosphate aldolase, class II: fba (MHR_0092).

Further reactions
- D-Ribose 5-phosphate <=> 5-Phospho-alpha-D-ribose 1-diphosphate. ATP + D-Ribose 5-phosphate <=> AMP + 5-Phospho-alpha-D-ribose 1-diphosphate (R01049, EC 2.7.6.1). Catalysed by ribose-phosphate pyrophosphokinase: prsA (MHR_0117).
- alpha-D-Glucose 6-phosphate <=> beta-D-Fructose 6-phosphate (R02740, EC 5.3.1.9). Catalysed by glucose-6-phosphate isomerase: pgi.
- alpha-D-Ribose 1-phosphate <=> D-Ribose 5-phosphate (R01057, EC 5.4.2.7). Catalysed by phosphopentomutase: deoB (MHR_0309).
- 2-Deoxy-D-ribose 1-phosphate <=> 2-Deoxy-D-ribose 5-phosphate (R02749, EC 5.4.2.7). Catalysed by phosphopentomutase: deoB.
- 2-Deoxy-D-ribose 5-phosphate <=> D-Glyceraldehyde 3-phosphate. 2-Deoxy-D-ribose 5-phosphate <=> D-Glyceraldehyde 3-phosphate + Acetaldehyde (R01066, EC 4.1.2.4). Catalysed by deoxyribose-phosphate aldolase: deoC (MHR_0564).

This pathway is Pentose phosphate pathway - Mesomycoplasma hyorhinis HUB-1.
KEGG pathway mhr00030
Class: Metabolism > Carbohydrate metabolism

Modules complete in this genome
- PRPP biosynthesis, ribose-5P => PRPP (M00005)
